Flagellar assembly - Pseudomonas beijingensis
KEGG pathway pbej02040
Organism: Pseudomonas beijingensis (Prokaryotes > Bacteria > other Gammaproteobacteria > Pseudomonas)
Projected from a reference pathway through KEGG orthologs, so not all of it need apply to this organism.
Only part of this genome's gene assignments is listed here.
Class: Cellular Processes > Cell motility

## Genes
* flgA (PSH84_03385): flagellar basal body P-ring formation protein FlgA [K02386]
* flgB (PSH84_03400): flagellar basal-body rod protein FlgB [K02387]
* flgC (PSH84_03405): flagellar basal-body rod protein FlgC [K02388]
* flgD (PSH84_03410): flagellar basal-body rod modification protein FlgD [K02389]
* flgE (PSH84_03415): flagellar hook protein FlgE [K02390]
* flgG (PSH84_12400): flagellar basal-body rod protein FlgG [K02392]
* flgH (PSH84_12405): flagellar L-ring protein FlgH [K02393]
* flgK (PSH84_12420): flagellar hook-associated protein 1 [K02396]
* flgM (PSH84_03380): negative regulator of flagellin synthesis FlgM [K02398]
* flhA (PSH84_12580): flagellar biosynthesis protein FlhA [K02400]
* flhB (PSH84_12570): flagellar biosynthesis protein FlhB [K02401]
* fliA (PSH84_12595): RNA polymerase sigma factor FliA [K02405]
* fliD (PSH84_12455): flagellar hook-associated protein 2 [K02407]
* fliE (PSH84_12485): flagellar hook-basal body complex protein FliE [K02408]
* fliF (PSH84_12490): flagellar M-ring protein FliF [K02409]
* fliH (PSH84_12500): flagellar assembly protein FliH [K02411]
* fliM (PSH84_12540): flagellar motor switch protein FliM [K02416]
* fliN (PSH84_12545): flagellar motor switch protein FliN [K02417]
* fliQ (PSH84_12560): flagellar biosynthesis protein FliQ [K02420]
* fliR (PSH84_12565): flagellar biosynthesis protein FliR [K02421]
* fliS (PSH84_12460): flagellar secretion chaperone FliS [K02422]
* tcyJ (PSH84_05940): cystine ABC transporter substrate-binding protein [K02424]
* motB (PSH84_07395): chemotaxis protein MotB [K02557]
* motD (PSH84_12625): chemotaxis protein MotB [K02557]
* rpoD (PSH84_25930): RNA polymerase primary sigma factor [K03086]
* fleR (PSH84_12480): two-component system, response regulator FlrC [K10943]
